Lysosome - Equus caballus (horse)
KEGG pathway ecb04142
Organism: Equus caballus (horse) (Eukaryotes > Animals > Mammals > Perissodactyla)
Projected from a reference pathway through KEGG orthologs, so not all of it need apply to this organism.
Class: Cellular Processes > Transport and catabolism

Lysosomes are membrane-delimited organelles in animal cells serving as the cell's main digestive compartment to which all sorts of macromolecules are delivered for degradation. They contain more than 40 hydrolases in an acidic environment (pH of about 5). After synthesis in the ER, lysosomal enzymes are decorated with mannose-6-phosphate residues, which are recognized by mannose-6-phosphate receptors in the trans-Golgi network. They are packaged into clathrin-coated vesicles and are transported to late endosomes. Substances for digestion are acquired by the lysosomes via a series of processes including endocytosis, phagocytosis, and autophagy.

## Genes
* PIKFYVE (100066445): 1-phosphatidylinositol 3-phosphate 5-kinase isoform X1 [K00921; EC 2.7.1.150]
* LIPA (100071626): lysosomal acid lipase/cholesteryl ester hydrolase isoform X1 [K01052; EC 3.1.1.13]
* PPT2 (100051483): lysosomal thioesterase PPT2 isoform X6 [K01074; EC 3.1.2.22]
* PPT1 (100068301): palmitoyl-protein thioesterase 1 [K01074; EC 3.1.2.22]
* NAGPA (100069983): N-acetylglucosamine-1-phosphodiester alpha-N-acetylglucosaminidase isoform X1 [K01125; EC 3.1.4.45]
* GALNS (100051284): N-acetylgalactosamine-6-sulfatase isoform X1 [K01132; EC 3.1.6.4]
* ARSA (100056911): arylsulfatase A [K01134; EC 3.1.6.8]
* ARSB (100073268): arylsulfatase B [K01135; EC 3.1.6.12]
* IDS (111771607): LOW QUALITY PROTEIN: iduronate 2-sulfatase [K01136; EC 3.1.6.13]
* GNS (100034131): N-acetylglucosamine-6-sulfatase isoform X1 [K01137; EC 3.1.6.14]
* DNASE2B (100064895): deoxyribonuclease-2-beta [K01158; EC 3.1.22.1]
* DNASE2 (100147278): deoxyribonuclease-2-alpha [K01158; EC 3.1.22.1]
* NEU1 (100059083): sialidase-1 [K01186; EC 3.2.1.18]
* GLA (100060370): alpha-galactosidase A isoform X1 [K01189; EC 3.2.1.22]
* MANBA (100067947): beta-mannosidase [K01192; EC 3.2.1.25]
* GUSB (100037416): beta-glucuronidase isoform X3 [K01195; EC 3.2.1.31]
* SPAM1 (100051243): hyaluronidase PH-20 isoform X1 [K01197; EC 3.2.1.35]
* HYAL4 (100056514): hyaluronidase-4 isoform X1 [K01197; EC 3.2.1.35]
* HYAL2 (100061845): hyaluronidase-2 isoform X1 [K01197; EC 3.2.1.35]
* HYAL3 (100061939): hyaluronidase-3 isoform X1 [K01197; EC 3.2.1.35]
* HYAL6 (106783049): hyaluronidase-4 isoform X1 [K01197; EC 3.2.1.35]
* GBA1 (100063514): glucosylceramidase [K01201; EC 3.2.1.45]
* GALC (100034130): galactocerebrosidase isoform X3 [K01202; EC 3.2.1.46]
* NAGA (100070793): alpha-N-acetylgalactosaminidase [K01204; EC 3.2.1.49]
* NAGLU (100066052): alpha-N-acetylglucosaminidase [K01205; EC 3.2.1.50]
* FUCA2 (100067102): plasma alpha-L-fucosidase [K01206; EC 3.2.1.51]
* FUCA1 (100071543): tissue alpha-L-fucosidase isoform X1 [K01206; EC 3.2.1.51]
* IDUA (100146682): alpha-L-iduronidase isoform X1 [K01217; EC 3.2.1.76]
* CTSC (100060401): dipeptidyl peptidase 1 isoform X1 [K01275; EC 3.4.14.1]
* TPP1 (100070095): tripeptidyl-peptidase 1 [K01279; EC 3.4.14.9]
* CTSG (100053921): cathepsin G [K01319; EC 3.4.21.20]
* CTSB (100060963): cathepsin B isoform X1 [K01363; EC 3.4.22.1]
* LOC100061234 (100061234): cathepsin L1 isoform X1 [K01365; EC 3.4.22.15]
* CTSL (100061532): cathepsin L1 [K01365; EC 3.4.22.15]
* CTSH (100059835): pro-cathepsin H [K01366; EC 3.4.22.16]
* CTSH (111775628): pro-cathepsin H-like [K01366; EC 3.4.22.16]
* 111775633: pro-cathepsin H [K01366; EC 3.4.22.16]
* CTSS (100054948): cathepsin S [K01368; EC 3.4.22.27]
* LGMN (100053265): legumain isoform X1 [K01369; EC 3.4.22.34]
* CTSK (100054991): cathepsin K isoform X2 [K01371; EC 3.4.22.38]
* CTSF (100058569): cathepsin F isoform X1 [K01373; EC 3.4.22.41]
* CTSO (100069500): cathepsin O [K01374; EC 3.4.22.42]
* CTSD (100629639): cathepsin D [K01379; EC 3.4.23.5]
* CTSE (100055161): cathepsin E [K01382; EC 3.4.23.34]
* AGA (100060636): N(4)-(beta-N-acetylglucosaminyl)-L-asparaginase [K01444; EC 3.5.1.26]
* SGSH (100056499): N-sulphoglucosamine sulphohydrolase isoform X1 [K01565; EC 3.10.1.1]
* ATP6V1H (100054947): V-type proton ATPase subunit H isoform X1 [K02144]
* ATP6V1A (100061223): V-type proton ATPase catalytic subunit A [K02145; EC 7.1.2.2]
* ATP6V0D2 (100049996): V-type proton ATPase subunit d 2 isoform X1 [K02146]
* ATP6V0D1 (100053316): V-type proton ATPase subunit d 1 [K02146]
* ATP6V1B1 (100050282): V-type proton ATPase subunit B, kidney isoform [K02147]
* ATP6V1B2 (100055525): V-type proton ATPase subunit B, brain isoform [K02147]
* ATP6V1C1 (100056307): V-type proton ATPase subunit C 1 [K02148]
* ATP6V1C2 (100057005): V-type proton ATPase subunit C 2 isoform X5 [K02148]
* ATP6V1C1 (111767396): V-type proton ATPase subunit C 1 isoform X1 [K02148]
* ATP6V1D (100052659): V-type proton ATPase subunit D [K02149]
* ATP6V1E1 (100049854): V-type proton ATPase subunit E 1 [K02150]
* ATP6V1E2 (100053341): V-type proton ATPase subunit E 2 [K02150]
* ATP6V1F (102148469): V-type proton ATPase subunit F [K02151]
* ATP6V1G1 (100051132): V-type proton ATPase subunit G 1 [K02152]
* ATP6V1G3 (100051640): V-type proton ATPase subunit G 3 [K02152]
* 100064677: V-type H+-transporting ATPase subunit G [K02152]
* ATP6V1G2 (102150189): V-type proton ATPase subunit G 2 [K02152]
* ATP6V0E1 (100069785): V-type proton ATPase subunit e 1 [K02153]
* ATP6V0E2 (100629184): V-type proton ATPase subunit e 2 [K02153]
* ATP6V0A1 (100052802): V-type proton ATPase 116 kDa subunit a isoform X4 [K02154]
* ATP6V0A2 (100061140): V-type proton ATPase 116 kDa subunit a [K02154]
* ATP6V0A4 (100064797): V-type proton ATPase 116 kDa subunit a isoform X1 [K02154]
* TCIRG1 (100146660): V-type proton ATPase 116 kDa subunit a isoform X1 [K02154]
* ATP6V0C (100065783): V-type proton ATPase 16 kDa proteolipid subunit [K02155]
* ATP6V0B (100146553): V-type proton ATPase 21 kDa proteolipid subunit [K03661]
* ATP6AP1 (100630677): V-type proton ATPase subunit S1 [K03662]
* LAMTOR3 (100629409): ragulator complex protein LAMTOR3 [K04370]
* CLTA (100055375): clathrin light chain A isoform X1 [K04644]
* CLTB (100068882): clathrin light chain B isoform X3 [K04645]
* SLC25A1 (100053137): clathrin heavy chain 2 isoform X1 [K04646]
* CLTC (100057364): clathrin heavy chain 1 isoform X2 [K04646]
* MCOLN1 (100066441): mucolipin-1 isoform X1 [K04992]
* MCOLN2 (100052719): mucolipin-2 isoform X4 [K04993]
* MCOLN3 (100064441): mucolipin-3 [K04994]
* CLCN7 (100067691): chloride channel 7 [K05016]
* TLR3 (100009703): toll-like receptor 3 precursor [K05401]
* TLR7 (791248): toll-like receptor 7 [K05404]
* ABCA2 (100067889): ATP-binding cassette sub-family A member 2 isoform X1 [K05642]
* ABCA5 (100053093): ATP-binding cassette sub-family A member 5 isoform X1 [K05648]
* ABCB9 (100058934): ATP-binding cassette sub-family B member 9 isoform X1 [K05656]
* PLA2G15 (100053908): group XV phospholipase A2 [K06129; EC 3.1.1.5]
* CD63 (100051450): CD63 antigen [K06497]
* CD68 (100034045): CD68 antigen [K06501]
* LAMP2 (100061837): lysosome-associated membrane glycoprotein 2 isoform X3 [K06528]
* LAMP1 (100067211): lysosome-associated membrane glycoprotein 1 [K06528]
* CD164 (100630272): CD164 antigen [K06546]
* LAMP3 (100058615): lysosomal-associated membrane protein 3 [K06562]
* IGF2R (100058539): cation-independent mannose-6-phosphate receptor isoform X2 [K06564]
* MTOR (100051341): serine/threonine-protein kinase mTOR isoform X3 [K07203; EC 2.7.11.1]
* RPTOR (100056244): regulatory-associated protein of mTOR isoform X10 [K07204]
* RAB7A (100050015): ras-related protein Rab-7a [K07897; EC 3.6.5.2]
* ARL8A (100052198): ADP-ribosylation factor-like protein 8A [K07955]
* ARL8B (100052748): ADP-ribosylation factor-like protein 8B [K07955]
* SLC2A6 (111770625): solute carrier family 2, facilitated glucose transporter member 6 isoform X1 [K08144]
* GNPTAB (100067011): N-acetylglucosamine-1-phosphotransferase subunits alpha/beta [K08239; EC 2.7.8.17]
* MLST8 (100146703): target of rapamycin complex subunit LST8 isoform X1 [K08266]
* BLOC1S4 (100070253): biogenesis of lysosome-related organelles complex 1 subunit 4 [K08366]
* STX17 (100054797): syntaxin-17 [K08491]
* SNAP29 (100050930): synaptosomal-associated protein 29 [K08509]
* VAMP8 (100053197): vesicle-associated membrane protein 8 [K08512]
* VAMP7 (100062131): vesicle-associated membrane protein 7 [K08515]
* VAMP9 (111772869): vesicle-associated membrane protein 714-like isoform X1 [K08515]
* NAPSA (100057514): napsin-A [K08565; EC 3.4.23.-]
* CTSZ (100056600): cathepsin Z [K08568; EC 3.4.18.1]
* CTSW (100051806): cathepsin W [K08569; EC 3.4.22.-]
* TFE3 (100051983): transcription factor E3 isoform X1 [K09105]
* MITF (100033918): microphthalmia-associated transcription factor [K09455]
* GNPTG (100067580): N-acetylglucosamine-1-phosphate transferase, gamma subunit [K10087]
* M6PR (100061559): cation-dependent mannose-6-phosphate receptor [K10089]
* TLR9 (100009693): toll-like receptor 9 precursor [K10161]
* TLR8 (100054367): toll-like receptor 8 precursor [K10170]
* HGSNAT (100053359): heparan-alpha-glucosaminide N-acetyltransferase isoform X2 [K10532; EC 2.3.1.78]
* TELO2 (100067764): telomere length regulation protein TEL2 homolog isoform X1 [K11137]
* AP2A1 (100056103): AP-2 complex subunit alpha-1 isoform X1 [K11824]
* AP2A2 (100056318): AP-2 complex subunit alpha-2 isoform X1 [K11824]
* AP2B1 (100058050): AP-2 complex subunit beta isoform X1 [K11825]
* AP2M1 (100058961): AP-2 complex subunit mu isoform X1 [K11826]
* AP2S1 (100071193): AP-2 complex subunit sigma [K11827]
* SLC17A5 (100068130): sialin isoform X1 [K12301]
* ENTPD4 (100053982): ectonucleoside triphosphate diphosphohydrolase 4 isoform X1 [K12305; EC 3.6.1.6]
* MFSD8 (100071884): major facilitator superfamily domain-containing protein 8 isoform X1 [K12307]
* GLB1 (100056330): beta-galactosidase isoform X3 [K12309; EC 3.2.1.23]
* CTBS (100064763): di-N-acetylchitobiase [K12310; EC 3.2.1.-]
* MAN2B1 (100064359): lysosomal alpha-mannosidase isoform X1 [K12311; EC 3.2.1.24]
* GAA (100056675): lysosomal alpha-glucosidase [K12316; EC 3.2.1.20]
* SLC11A1 (100033912): natural resistance-associated macrophage protein 1 [K12347]
* ASAH1 (100054433): acid ceramidase isoform X1 [K12348; EC 3.5.1.23]
* 111770931: acid ceramidase isoform X1 [K12348; EC 3.5.1.23]
* 111770943: acid ceramidase isoform X1 [K12348; EC 3.5.1.23]
* SMPD1 (100069949): sphingomyelin phosphodiesterase [K12350; EC 3.1.4.12]
* CLN6 (100065359): ceroid-lipofuscinosis neuronal protein 6 [K12359]
* CLN8 (100065372): protein CLN8 [K12360]
* HEXA (100063584): beta-hexosaminidase subunit alpha [K12373; EC 3.2.1.52]
* HEXB (100073289): beta-hexosaminidase subunit beta isoform X1 [K12373; EC 3.2.1.52]
* ARSG (100062864): arylsulfatase G [K12381; EC 3.1.6.-]
* PSAP (100063520): prosaposin isoform X1 [K12382]
* PSAPL1 (102150352): proactivator polypeptide-like 1 [K12382]
* GM2A (100034082): ganglioside GM2 activator precursor [K12383]
* SCARB2 (100058151): lysosome membrane protein 2 [K12384]
* NPC1 (100059175): Niemann-Pick C1 protein isoform X1 [K12385]
* CTNS (100060554): cystinosin isoform X2 [K12386]
* LAPTM5 (100056331): lysosomal-associated transmembrane protein [K12387]
* LAPTM4A (100056409): lysosomal-associated transmembrane protein [K12387]
* LAPTM4B (100059945): lysosomal-associated transmembrane protein [K12387]
* SORT1 (100061385): sortilin isoform X3 [K12388]
* CLN3 (100064282): battenin [K12389]
* CLN5 (100052699): ceroid-lipofuscinosis neuronal protein 5 [K12390]
* AP1G2 (100052094): AP-1 complex subunit gamma-like 2 [K12391]
* AP1G1 (100054483): AP-1 complex subunit gamma-1 isoform X1 [K12391]
* AP1B1 (100059054): AP-1 complex subunit beta-1 isoform X1 [K12392]
* AP1M2 (100055078): AP-1 complex subunit mu-2 isoform X2 [K12393]
* AP1M1 (100069477): AP-1 complex subunit mu-1 [K12393]
* AP1S1 (100060194): AP-1 complex subunit sigma-1A [K12394]
* AP1S2 (100629680): AP-1 complex subunit sigma-2 isoform X1 [K12394]
* AP1S3 (100061230): AP-1 complex subunit sigma-3 [K12395]
* AP3D1 (100068522): AP-3 complex subunit delta-1 isoform X1 [K12396]
* AP3B1 (100065436): AP-3 complex subunit beta-1 isoform X2 [K12397]
* AP3B2 (100146798): AP-3 complex subunit beta-2 isoform X1 [K12397]
* AP3M2 (100050305): AP-3 complex subunit mu-2 isoform X1 [K12398]
* AP3M1 (100064191): AP-3 complex subunit mu-1 isoform X2 [K12398]
* AP3S2 (100069456): AP-3 complex subunit sigma-2 isoform X1 [K12399]
* AP3S1 (100073158): AP-3 complex subunit sigma-1 isoform X1 [K12399]
* 100629729: AP-3 complex subunit sigma-2 [K12399]
* AP4E1 (100055314): AP-4 complex subunit epsilon-1 [K12400]
* AP4B1 (100059318): AP-4 complex subunit beta-1 [K12401]
* AP4M1 (100068686): AP-4 complex subunit mu-1 [K12402]
* AP4S1 (100050137): AP-4 complex subunit sigma-1 isoform X1 [K12403]
* GGA3 (100051989): ADP-ribosylation factor-binding protein GGA3 isoform X4 [K12404]
* GGA2 (100069034): ADP-ribosylation factor-binding protein GGA2 isoform X1 [K12404]
* GGA1 (100147078): ADP-ribosylation factor-binding protein GGA1 isoform X1 [K12404]
* CTSA (100071127): lysosomal protective protein [K13289; EC 3.4.16.5]
* NPC2 (100051060): epididymal secretory protein E1 [K13443]
* SUMF1 (100052857): sulfatase-modifying factor 1 isoform X1 [K13444; EC 1.8.3.7]
* TPCN2 (102150167): two pore calcium channel protein 2 isoform X1 [K14077]
* SLC36A4 (100059092): proton-coupled amino acid transporter 4 [K14209]
* SLC36A1 (100071523): proton-coupled amino acid transporter 1 isoform X2 [K14209]
* SLC36A2 (100071541): proton-coupled amino acid transporter 2 [K14209]
* SLC36A3 (100071549): proton-coupled amino acid transporter 3 isoform X1 [K14209]
* 111767478: proton-coupled amino acid transporter 1 isoform X1 [K14209]
* 111767486: proton-coupled amino acid transporter 1 isoform X1 [K14209]
* ACP5 (100056621): tartrate-resistant acid phosphatase type 5 precursor [K14379; EC 3.1.3.2]
* ACP2 (100057910): lysosomal acid phosphatase [K14410; EC 3.1.3.2]
* SLC15A3 (100062045): solute carrier family 15 member 3 [K14638]
* SLC15A4 (100062691): solute carrier family 15 member 4 [K14638]
* SLC38A9 (100051821): sodium-coupled neutral amino acid transporter 9 isoform X1 [K14995]
* SLC29A2 (100052412): equilibrative nucleoside transporter 2 isoform X1 [K15014]
* SLC29A1 (100055498): equilibrative nucleoside transporter 1 [K15014]
* SLC29A3 (100072768): equilibrative nucleoside transporter 3 [K15014]
* TFEB (100066433): transcription factor EB [K15590]
* AKT1S1 (100052282): proline-rich AKT1 substrate 1 isoform X1 [K16184]
* RRAGA (100063565): ras-related GTP-binding protein A [K16185]
* RRAGB (100629499): ras-related GTP-binding protein B isoform X1 [K16185]
* RRAGC (100068917): ras-related GTP-binding protein C [K16186]
* RRAGD (100071018): ras-related GTP-binding protein D [K16186]
* LAMTOR5 (106783217): ragulator complex protein LAMTOR5 [K16344]
* BLOC1S2 (100060519): biogenesis of lysosome-related organelles complex 1 subunit 2 isoform X2 [K16750]
* TPCN1 (100051154): two pore calcium channel protein 1 isoform X2 [K16896]
* VPS26A (100072671): vacuolar protein sorting-associated protein 26A [K18466]
* VPS26B (100072880): vacuolar protein sorting-associated protein 26B isoform X1 [K18466]
* VPS26A (102149786): vacuolar protein sorting-associated protein 26A isoform X1 [K18466]
* VPS29 (100058295): vacuolar protein sorting-associated protein 29 isoform X2 [K18467]
* VPS35 (100056512): vacuolar protein sorting-associated protein 35 [K18468]
* AP5B1 (100057559): AP-5 complex subunit beta-1 [K19022]
* AP5M1 (100050758): AP-5 complex subunit mu-1 isoform X2 [K19023]
* AP5S1 (100052366): AP-5 complex subunit sigma-1 isoform X1 [K19024]
* AP5Z1 (100060677): AP-5 complex subunit zeta-1 [K19025]
* SPG11 (100070629): spatacsin isoform X1 [K19026]
* ZFYVE26 (100063436): zinc finger FYVE domain-containing protein 26 isoform X1 [K19027]
* LITAF (100033923): lipopolysaccharide-induced tumor necrosis factor-alpha factor [K19363]
* LITAFD (111767568): lipopolysaccharide-induced tumor necrosis factor-alpha factor homolog isoform X1 [K19363]
* VPS13C (100067582): vacuolar protein sorting-associated protein 13C isoform X1 [K19525]
* VPS13A (106780826): vacuolar protein sorting-associated protein 13A isoform X1 [K19525]
* SNAPIN (100056434): SNARE-associated protein Snapin isoform X1 [K20002]
* OSBPL2 (100051127): proteasomal ubiquitin receptor ADRM1 isoform X1 [K20174]
* OSBPL1A (100051723): oxysterol-binding protein-related protein 1 [K20174]
* VPS11 (100063269): vacuolar protein sorting-associated protein 11 homolog isoform X2 [K20179]
* VPS16 (100052817): vacuolar protein sorting-associated protein 16 homolog isoform X1 [K20180]
* VPS18 (100057119): vacuolar protein sorting-associated protein 18 homolog [K20181]
* VPS33A (100058750): vacuolar protein sorting-associated protein 33A isoform X1 [K20182]
* VPS39 (100071007): vam6/Vps39-like protein isoform X1 [K20183]
* VPS41 (100062843): vacuolar protein sorting-associated protein 41 homolog isoform X1 [K20184]
* BLOC1S1 (100051308): biogenesis of lysosome-related organelles complex 1 subunit 1 isoform X2 [K20185]
* BLOC1S3 (100630138): biogenesis of lysosome-related organelles complex 1 subunit 3 [K20186]
* BLOC1S5 (100051053): biogenesis of lysosome-related organelles complex 1 subunit 5 [K20187]
* 100060806: biogenesis of lysosome-related organelles complex 1 subunit 6 [K20188]
* BLOC1S6 (111767411): biogenesis of lysosome-related organelles complex 1 subunit 6 [K20188]
* DTNBP1 (100065604): dysbindin [K20189]
* LAMTOR1 (100052779): ragulator complex protein LAMTOR1 [K20397]
* LAMTOR2 (100063939): ragulator complex protein LAMTOR2 [K20398]
* LAMTOR4 (111776190): ragulator complex protein LAMTOR4 isoform X1 [K20399]
* DEPTOR (100057185): DEP domain-containing mTOR-interacting protein isoform X1 [K20402]
* TTI1 (100055499): TELO2-interacting protein 1 homolog [K20403]
* OSBP (100058845): oxysterol-binding protein 1 [K20456]
* OSBPL7 (100055364): oxysterol-binding protein-related protein 7 [K20463]
* OSBPL6 (100067212): oxysterol-binding protein-related protein 6 isoform X1 [K20463]
* OSBPL3 (100068371): oxysterol-binding protein-related protein 3 isoform X1 [K20463]
* OSBPL5 (100147251): oxysterol-binding protein-related protein 5 [K20464]
* KXD1 (100070992): kxDL motif-containing protein 1 isoform X2 [K20818]
* BORCS5 (100063444): BLOC-1-related complex subunit 5 isoform X2 [K20819]
* BORCS6 (100062452): BLOC-1-related complex subunit 6 [K20820]
* BORCS7 (100069851): BLOC-1-related complex subunit 7 isoform X1 [K20821]
* BORCS8 (100071132): BLOC-1-related complex subunit 8 [K20822]
* SLC11A2 (100052385): natural resistance-associated macrophage protein 2 isoform X5 [K21398]
* FIG4 (100066727): polyphosphoinositide phosphatase [K22913; EC 3.1.3.-]
* PLEKHM1 (100050008): pleckstrin homology domain-containing family M member 1 isoform X1 [K23282]
* OSTM1 (100072113): osteopetrosis-associated transmembrane protein 1 [K23863]
* DMXL2 (100055186): dmX-like protein 2 isoform X1 [K24155]
* DMXL1 (100064119): dmX-like protein 1 isoform X4 [K24155]
* ROGDI (100147335): protein rogdi [K24628]
* WDR7 (100049995): WD repeat-containing protein 7 isoform X5 [K24738]
* TMEM175 (100051913): endosomal\/lysosomal potassium channel TMEM175 isoform X1 [K24915]
* NCOA7 (100067331): nuclear receptor coactivator 7 isoform X1 [K25442]
* LYSET (100053356): transmembrane protein 251 [K26747]
* 111772187: transmembrane protein 251 [K26747]
* GPR155 (100053256): integral membrane protein GPR155 isoform X1 [K28455]
